Coenzyme A biosynthesis in Candidatus Kinetoplastidibacterium kentomonadis

Class: Cofactor biosynthesis. Proteins placed by automatic annotation (unreviewed entries).

Sub-pathway: CoA from (R)-pantothenate
Step 1 of 5: pantothenate kinase (EC 2.7.1.33). Genes: coaX (CKSOR_00656, A0A3Q8ES08)
  (R)-pantothenate + ATP = (R)-4'-phosphopantothenate + ADP + H(+) [RHEA:16373]
Step 3 of 5: phosphopantothenoylcysteine decarboxylase (EC 4.1.1.36); phosphopantothenate--cysteine ligase (CTP) (EC 6.3.2.5). Genes: coaBC (CKSOR_00220, A0A3Q8ER64)
  N-[(R)-4-phosphopantothenoyl]-L-cysteine + H(+) = (R)-4'-phosphopantetheine + CO2 [RHEA:16793]
  (R)-4'-phosphopantothenate + L-cysteine + CTP = N-[(R)-4-phosphopantothenoyl]-L-cysteine + CMP + diphosphate + H(+) [RHEA:19397]
Step 4 of 5: pantetheine-phosphate adenylyltransferase (EC 2.7.7.3). Genes: coaD (CKSOR_00104, A0A3Q8ER16)
  (R)-4'-phosphopantetheine + ATP + H(+) = 3'-dephospho-CoA + diphosphate [RHEA:19801]
Step 5 of 5: dephospho-CoA kinase (EC 2.7.1.24). Genes: coaE (CKSOR_00065, A0A3S7J956)
  3'-dephospho-CoA + ATP = ADP + CoA + H(+) [RHEA:18245]
